Organism: Cyanidioschyzon merolae
Source: MapMan bin assignment (Mercator4 X4, Ensembl Plants 39)

Genes assigned to this bin (1):
- CYME_CMT061C (zeta-carotene desaturase)

MapMan bin: Secondary metabolism > terpenoids > terpenoid synthesis > carotenoid metabolism > ZDS zeta-carotene desaturase
Identifier: 9.1.3.4.4
Parent bin: Secondary metabolism > terpenoids > terpenoid synthesis > carotenoid metabolism
